Insect hormone biosynthesis - Sciurus carolinensis (gray squirrel)
KEGG pathway ncar00981
Organism: Sciurus carolinensis (gray squirrel) (Eukaryotes > Animals > Mammals > Rodents)
Derived from the reference map by orthology, which does not show that the pathway is active here.
Class: Metabolism > Metabolism of terpenoids and polyketides

Reactions
- 2-trans,6-trans-Farnesal => Farnesoic acid. 2-trans,6-trans-Farnesal + NAD+ + H2O <=> Farnesoic acid + NADH + H+ (R08146, EC 1.2.1.3). Catalysed by aldehyde dehydrogenase (NAD+): Aldh1b1 (124964431), Aldh3a2 (124979617), Aldh2 (124990710).
